# Purine metabolism - Lactiplantibacillus plantarum JDM1
KEGG pathway lpj00230
Organism: Lactiplantibacillus plantarum JDM1 (Prokaryotes > Bacteria > Bacilli > Lactiplantibacillus)
Projected from a reference pathway through KEGG orthologs, so not all of it need apply to this organism.
Class: Metabolism > Nucleotide metabolism

[De novo purine biosynthesis, PRPP + glutamine => IMP (module M00048, complete in this genome)]
Step 1: 5-Phospho-alpha-D-ribose 1-diphosphate + L-Glutamine => 5-Phosphoribosylamine. 5-Phosphoribosylamine + Diphosphate + L-Glutamate <=> L-Glutamine + 5-Phospho-alpha-D-ribose 1-diphosphate + H2O (R01072, EC 2.4.2.14). Catalysed by amidophosphoribosyltransferase: purF (JDM1_2182).
Step 2: 5-Phosphoribosylamine => 5'-Phosphoribosylglycinamide. ATP + 5-Phosphoribosylamine + Glycine <=> ADP + Orthophosphate + 5'-Phosphoribosylglycinamide (R04144, EC 6.3.4.13). Catalysed by phosphoribosylamine---glycine ligase: purD (JDM1_2178).
Step 3: 5'-Phosphoribosylglycinamide => 5'-Phosphoribosyl-N-formylglycinamide. 10-Formyltetrahydrofolate + 5'-Phosphoribosylglycinamide <=> Tetrahydrofolate + 5'-Phosphoribosyl-N-formylglycinamide (R04325, EC 2.1.2.2). Catalysed by phosphoribosylglycinamide formyltransferase 1: purN (JDM1_2180).
Step 4: 5'-Phosphoribosyl-N-formylglycinamide => 2-(Formamido)-N1-(5'-phosphoribosyl)acetamidine. ATP + 5'-Phosphoribosyl-N-formylglycinamide + L-Glutamine + H2O <=> ADP + Orthophosphate + 2-(Formamido)-N1-(5'-phosphoribosyl)acetamidine + L-Glutamate (R04463, EC 6.3.5.3). Catalysed by phosphoribosylformylglycinamidine synthase subunit PurS: purS (JDM1_2185); phosphoribosylformylglycinamidine synthase subunit PurQ / glutaminase: purQ (JDM1_2184); phosphoribosylformylglycinamidine synthase subunit PurL: purL (JDM1_2183).
Step 5: 2-(Formamido)-N1-(5'-phosphoribosyl)acetamidine => Aminoimidazole ribotide. ATP + 2-(Formamido)-N1-(5'-phosphoribosyl)acetamidine <=> ADP + Orthophosphate + Aminoimidazole ribotide (R04208, EC 6.3.3.1). Catalysed by phosphoribosylformylglycinamidine cyclo-ligase: purM (JDM1_2181).
Step 6: Aminoimidazole ribotide => 5-Carboxyamino-1-(5-phospho-D-ribosyl)imidazole. ATP + Aminoimidazole ribotide + HCO3- <=> ADP + Orthophosphate + 5-Carboxyamino-1-(5-phospho-D-ribosyl)imidazole (R07404, EC 6.3.4.18). Catalysed by 5-(carboxyamino)imidazole ribonucleotide synthase: purK2 (JDM1_0938), purK1 (JDM1_2187).
Step 7: 5-Carboxyamino-1-(5-phospho-D-ribosyl)imidazole <=> 1-(5-Phospho-D-ribosyl)-5-amino-4-imidazolecarboxylate (R07405, EC 5.4.99.18). Catalysed by 5-(carboxyamino)imidazole ribonucleotide mutase: purE (JDM1_2188).
Step 8: 1-(5-Phospho-D-ribosyl)-5-amino-4-imidazolecarboxylate <=> 1-(5'-Phosphoribosyl)-5-amino-4-(N-succinocarboxamide)-imidazole. ATP + 1-(5-Phospho-D-ribosyl)-5-amino-4-imidazolecarboxylate + L-Aspartate <=> ADP + Orthophosphate + 1-(5'-Phosphoribosyl)-5-amino-4-(N-succinocarboxamide)-imidazole (R04591, EC 6.3.2.6). Catalysed by phosphoribosylaminoimidazole-succinocarboxamide synthase: purC (JDM1_2186).
Step 9: 1-(5'-Phosphoribosyl)-5-amino-4-(N-succinocarboxamide)-imidazole <=> 1-(5'-Phosphoribosyl)-5-amino-4-imidazolecarboxamide. 1-(5'-Phosphoribosyl)-5-amino-4-(N-succinocarboxamide)-imidazole <=> Fumarate + 1-(5'-Phosphoribosyl)-5-amino-4-imidazolecarboxamide (R04559, EC 4.3.2.2). Catalysed by adenylosuccinate lyase: purB (JDM1_2623).
Step 10: 1-(5'-Phosphoribosyl)-5-amino-4-imidazolecarboxamide => 1-(5'-Phosphoribosyl)-5-formamido-4-imidazolecarboxamide. 10-Formyltetrahydrofolate + 1-(5'-Phosphoribosyl)-5-amino-4-imidazolecarboxamide <=> Tetrahydrofolate + 1-(5'-Phosphoribosyl)-5-formamido-4-imidazolecarboxamide (R04560, EC 2.1.2.3). Catalysed by phosphoribosylaminoimidazolecarboxamide formyltransferase / IMP cyclohydrolase: purH (JDM1_2179).
Step 11: 1-(5'-Phosphoribosyl)-5-formamido-4-imidazolecarboxamide <=> IMP. IMP + H2O <=> 1-(5'-Phosphoribosyl)-5-formamido-4-imidazolecarboxamide (R01127, EC 3.5.4.10). Catalysed by phosphoribosylaminoimidazolecarboxamide formyltransferase / IMP cyclohydrolase: purH.

[Guanine ribonucleotide biosynthesis, IMP => GDP,GTP (module M00050, complete in this genome)]
Step 1: IMP => Xanthosine 5'-phosphate. IMP + NAD+ + H2O <=> Xanthosine 5'-phosphate + NADH + H+ (R01130, EC 1.1.1.205). Catalysed by IMP dehydrogenase: guaC (JDM1_2556).
Step 2: Xanthosine 5'-phosphate => GMP. ATP + Xanthosine 5'-phosphate + Ammonia <=> AMP + Diphosphate + GMP (R01230, EC 6.3.5.2). Catalysed by GMP synthase (glutamine-hydrolysing): guaA (JDM1_0761). Alternatively: ATP + Xanthosine 5'-phosphate + L-Glutamine + H2O <=> AMP + Diphosphate + GMP + L-Glutamate (R01231, EC 6.3.5.2). Catalysed by GMP synthase (glutamine-hydrolysing): guaA.
Step 3: GMP <=> GDP. ATP + GMP <=> ADP + GDP (R00332, EC 2.7.4.8). Catalysed by guanylate kinase: gmk2 (JDM1_0722), gmk1 (JDM1_1352).
Step 4: GDP <=> GTP. ATP + GDP <=> ADP + GTP (R00330, EC 2.7.4.6). Catalysed by nucleoside-diphosphate kinase: ndk (JDM1_0223).

[Adenine ribonucleotide biosynthesis, IMP => ADP,ATP (module M00049, complete in this genome)]
Step 1: IMP => N6-(1,2-Dicarboxyethyl)-AMP. GTP + IMP + L-Aspartate <=> GDP + Orthophosphate + N6-(1,2-Dicarboxyethyl)-AMP (R01135, EC 6.3.4.4). Catalysed by adenylosuccinate synthase: purA (JDM1_2624).
Step 2: N6-(1,2-Dicarboxyethyl)-AMP => AMP. N6-(1,2-Dicarboxyethyl)-AMP <=> Fumarate + AMP (R01083, EC 4.3.2.2). Catalysed by adenylosuccinate lyase: purB.
Step 3: AMP <=> ADP. ATP + AMP <=> 2 ADP (R00127, EC 2.7.4.3). Catalysed by adenylate kinase: adk (JDM1_0871).
Step 4: ADP <=> ATP. ATP + NDP <=> ADP + Nucleoside triphosphate (R00331, EC 2.7.4.6). Catalysed by nucleoside-diphosphate kinase: ndk.

[Deoxyribonucleotide biosynthesis, ADP/GDP/CDP/UDP => dATP/dGTP/dCTP/dUTP (module M00053, complete in this genome)]
Step 1: ADP => dADP. dADP + Thioredoxin disulfide + H2O <=> Thioredoxin + ADP (R02017, EC 1.17.4.1). Catalysed by ribonucleoside-diphosphate reductase alpha chain: nrdE (JDM1_0566); ribonucleoside-diphosphate reductase beta chain: nrdF (JDM1_0565).
Step 2: dADP <=> dATP. ATP + dADP <=> ADP + dATP (R01137, EC 2.7.4.6). Catalysed by nucleoside-diphosphate kinase: ndk.
Step 3: New starting compound: GDP => dGDP. dGDP + Thioredoxin disulfide + H2O <=> GDP + Thioredoxin (R02019, EC 1.17.4.1). Catalysed by ribonucleoside-diphosphate reductase alpha chain: nrdE; ribonucleoside-diphosphate reductase beta chain: nrdF.
Step 4: dGDP <=> dGTP. ATP + dGDP <=> ADP + dGTP (R01857, EC 2.7.4.6). Catalysed by nucleoside-diphosphate kinase: ndk.
Step 5: New starting compound: CDP => dCDP. dCDP + Thioredoxin disulfide + H2O <=> Thioredoxin + CDP (R02024, EC 1.17.4.1). Catalysed by ribonucleoside-diphosphate reductase alpha chain: nrdE; ribonucleoside-diphosphate reductase beta chain: nrdF.
Step 6: dCDP => dCTP. ATP + dCDP <=> ADP + dCTP (R02326, EC 2.7.4.6). Catalysed by nucleoside-diphosphate kinase: ndk.
Step 7: New starting compound: UDP => dUDP. dUDP + Thioredoxin disulfide + H2O <=> Thioredoxin + UDP (R02018, EC 1.17.4.1). Catalysed by ribonucleoside-diphosphate reductase alpha chain: nrdE; ribonucleoside-diphosphate reductase beta chain: nrdF.
Step 8: dUDP => dUTP. ATP + dUDP <=> ADP + dUTP (R02331, EC 2.7.4.6). Catalysed by nucleoside-diphosphate kinase: ndk.

[Further reactions]
  D-Ribose 5-phosphate => 5-Phospho-alpha-D-ribose 1-diphosphate. ATP + D-Ribose 5-phosphate <=> AMP + 5-Phospho-alpha-D-ribose 1-diphosphate (R01049, EC 2.7.6.1). Catalysed by ribose-phosphate pyrophosphokinase: prs1 (JDM1_0397), prs2 (JDM1_1814).
  1-(5'-Phosphoribosyl)-5-amino-4-imidazolecarboxamide <=> 5-Amino-4-imidazolecarboxyamide. 1-(5'-Phosphoribosyl)-5-amino-4-imidazolecarboxamide + Diphosphate <=> 5-Amino-4-imidazolecarboxyamide + 5-Phospho-alpha-D-ribose 1-diphosphate (R04378, EC 2.4.2.7). Catalysed by adenine phosphoribosyltransferase: apt (JDM1_1745).
  Adenine => Hypoxanthine. Adenine + H2O <=> Hypoxanthine + Ammonia (R01244, EC 3.5.4.2). Catalysed by adenine deaminase: adeC (JDM1_2672).
  Hypoxanthine => IMP. IMP + Diphosphate <=> Hypoxanthine + 5-Phospho-alpha-D-ribose 1-diphosphate (R01132, EC 2.4.2.8). Catalysed by hypoxanthine phosphoribosyltransferase: hprT (JDM1_0444).
  dAMP <=> dADP. ATP + dAMP <=> ADP + dADP (R01547, EC 2.7.4.3). Catalysed by adenylate kinase: adk.
  AMP <=> Adenine. AMP + Diphosphate <=> Adenine + 5-Phospho-alpha-D-ribose 1-diphosphate (R00190, EC 2.4.2.7). Catalysed by adenine phosphoribosyltransferase: apt.
  Xanthine => Xanthosine 5'-phosphate. Xanthosine 5'-phosphate + Diphosphate <=> Xanthine + 5-Phospho-alpha-D-ribose 1-diphosphate (R02142, EC 2.4.2.22, 2.4.2.8). Catalysed by hypoxanthine phosphoribosyltransferase: hprT; xanthine phosphoribosyltransferase: xpt (JDM1_0936).
  P1,P4-Bis(5'-adenosyl)tetraphosphate => ADP. P1,P4-Bis(5'-adenosyl)tetraphosphate + H2O <=> 2 ADP (R00125, EC 3.6.1.41). Catalysed by bis(5'-nucleosyl)-tetraphosphatase (symmetrical): JDM1_1284.
  ATP => dATP. ATP + Formate <=> dATP + CO2 + H2O (R11634, EC 1.1.98.6). Catalysed by ribonucleoside-triphosphate reductase (formate): nrdD (JDM1_2351).
  GMP => IMP. IMP + Ammonia + NADP+ <=> GMP + NADPH + H+ (R01134, EC 1.7.1.7). Catalysed by GMP reductase: guaC (JDM1_2625).
  Guanine => GMP. GMP + Diphosphate <=> Guanine + 5-Phospho-alpha-D-ribose 1-diphosphate (R01229, EC 2.4.2.22, 2.4.2.8). Catalysed by hypoxanthine phosphoribosyltransferase: hprT; xanthine phosphoribosyltransferase: xpt.
  dGTP => dGMP. dGTP + H2O <=> dGMP + Diphosphate (R01855, EC 3.6.1.-). Catalysed by XTP/dITP diphosphohydrolase: xtp1 (JDM1_1900), xtp2 (JDM1_2647).
  dGMP <=> dGDP. ATP + dGMP <=> ADP + dGDP (R02090, EC 2.7.4.8). Catalysed by guanylate kinase: gmk2, gmk1.
  N6-Succino-2-amino-2'-deoxyadenylate => dZMP. N6-Succino-2-amino-2'-deoxyadenylate <=> dZMP + Fumarate (R12851, EC 4.3.2.2). Catalysed by adenylosuccinate lyase: purB.
  dZMP => dZDP. dZMP + ATP <=> dZDP + ADP (R12852, EC 2.7.4.8). Catalysed by guanylate kinase: gmk2, gmk1.
  dZDP => dZTP. dZDP + ATP <=> dZTP + ADP (R12853, EC 2.7.4.6). Catalysed by nucleoside-diphosphate kinase: ndk.
  GTP => Guanosine 3'-diphosphate 5'-triphosphate. ATP + GTP <=> AMP + Guanosine 3'-diphosphate 5'-triphosphate (R00429, EC 2.7.6.5). Catalysed by GTP diphosphokinase / guanosine-3',5'-bis(diphosphate) 3'-diphosphatase: relA (JDM1_1676); GTP pyrophosphokinase: JDM1_0259, JDM1_1860.
  Guanosine 3'-diphosphate 5'-triphosphate <=> Guanosine 3',5'-bis(diphosphate). Guanosine 3'-diphosphate 5'-triphosphate + H2O <=> Guanosine 3',5'-bis(diphosphate) + Orthophosphate (R03409, EC 3.6.1.11, 3.6.1.40). Catalysed by exopolyphosphatase / guanosine-5'-triphosphate,3'-diphosphate pyrophosphatase: ppx1 (JDM1_0374), ppx2 (JDM1_0700), ppx3 (JDM1_0702).
  Guanosine 3',5'-bis(diphosphate) <=> GDP. Guanosine 3',5'-bis(diphosphate) + H2O <=> GDP + Diphosphate (R00336, EC 3.1.7.2). Catalysed by GTP diphosphokinase / guanosine-3',5'-bis(diphosphate) 3'-diphosphatase: relA.
  GTP => dGTP. GTP + Formate <=> dGTP + CO2 + H2O (R11633, EC 1.1.98.6). Catalysed by ribonucleoside-triphosphate reductase (formate): nrdD.
  IDP <=> ITP. ATP + IDP <=> ADP + ITP (R00722, EC 2.7.4.6). Catalysed by nucleoside-diphosphate kinase: ndk.
  ITP => IMP. ITP + H2O <=> IMP + Diphosphate (R00720, EC 3.6.1.66). Catalysed by XTP/dITP diphosphohydrolase: xtp1, xtp2.
  ADP-ribose => D-Ribose 5-phosphate. ADP-ribose + H2O <=> AMP + D-Ribose 5-phosphate (R01054, EC 3.6.1.13, 3.6.1.-). Catalysed by ADP-ribose diphosphatase: JDM1_1828, JDM1_2216.
  alpha-D-Ribose 1-phosphate <=> D-Ribose 5-phosphate (R01057, EC 5.4.2.2). Catalysed by phosphoglucomutase: pgm (JDM1_0633).
  XTP => Xanthosine 5'-phosphate. XTP + H2O <=> Xanthosine 5'-phosphate + Diphosphate (R02720, EC 3.6.1.66). Catalysed by XTP/dITP diphosphohydrolase: xtp1, xtp2.
  dIDP <=> dITP. ATP + dIDP <=> ADP + dITP (R03530, EC 2.7.4.6). Catalysed by nucleoside-diphosphate kinase: ndk.
  dITP => 2'-Deoxyinosine 5'-phosphate. dITP + H2O <=> 2'-Deoxyinosine 5'-phosphate + Diphosphate (R03531, EC 3.6.1.66). Catalysed by XTP/dITP diphosphohydrolase: xtp1, xtp2.
  2',3'-Cyclic AMP => 3'-AMP. 2',3'-Cyclic AMP + H2O <=> 3'-AMP (R03537, EC 3.1.4.16). Catalysed by 2',3'-cyclic-nucleotide 2'-phosphodiesterase / 3'-nucleotidase: JDM1_2710; 2',3'-cyclic-nucleotide 2'-phosphodiesterase: JDM1_1923.
  3'-AMP => Adenosine. 3'-AMP + H2O <=> Adenosine + Orthophosphate (R01562, EC 3.1.3.6). Catalysed by 2',3'-cyclic-nucleotide 2'-phosphodiesterase / 3'-nucleotidase: JDM1_2710.
  2',3'-Cyclic GMP => Guanosine 3'-phosphate. 2',3'-Cyclic GMP + H2O <=> Guanosine 3'-phosphate (R05135, EC 3.1.4.16). Catalysed by 2',3'-cyclic-nucleotide 2'-phosphodiesterase / 3'-nucleotidase: JDM1_2710; 2',3'-cyclic-nucleotide 2'-phosphodiesterase: JDM1_1923.
  Guanosine 3'-phosphate => Guanosine. Guanosine 3'-phosphate + H2O <=> Guanosine + Orthophosphate (R02148, EC 3.1.3.6). Catalysed by 2',3'-cyclic-nucleotide 2'-phosphodiesterase / 3'-nucleotidase: JDM1_2710.
  Sulfate => Adenylyl sulfate. ATP + Sulfate <=> Diphosphate + Adenylyl sulfate (R00529, EC 2.7.7.4). Catalysed by sulfate adenylyltransferase: sat (JDM1_1156).
  Adenylyl sulfate => 3'-Phosphoadenylyl sulfate. ATP + Adenylyl sulfate <=> ADP + 3'-Phosphoadenylyl sulfate (R00509, EC 2.7.1.25). Catalysed by adenylylsulfate kinase: cysC (JDM1_1157).

[Modules complete in this genome]
  De novo purine biosynthesis, PRPP + glutamine => IMP (M00048)
  Adenine ribonucleotide biosynthesis, IMP => ADP,ATP (M00049)
  Guanine ribonucleotide biosynthesis, IMP => GDP,GTP (M00050)
  Deoxyribonucleotide biosynthesis, ADP/GDP/CDP/UDP => dATP/dGTP/dCTP/dUTP (M00053)
  PRPP biosynthesis, ribose-5P => PRPP (M00005)
